# Glutathione metabolism - Cyanobacterium sp. HL-69
KEGG pathway cyl00480
Organism: Cyanobacterium sp. HL-69 (Prokaryotes > Bacteria > Cyanobacteriota > Cyanobacterium)
The steps and any description are KEGG's general ones. This genome's genes are matched to them by orthology.
Class: Metabolism > Metabolism of other amino acids

Reactions:
gamma-L-Glutamyl-L-cysteine => Glutathione. ATP + gamma-L-Glutamyl-L-cysteine + Glycine <=> ADP + Orthophosphate + Glutathione (R00497, EC 6.3.2.3). Catalysed by glutathione synthase: gshB (AA637_09880).
5-Oxoproline => L-Glutamate. ATP + 5-Oxoproline + 2 H2O <=> ADP + Orthophosphate + L-Glutamate (R00251, EC 3.5.2.9). Catalysed by 5-oxoprolinase (ATP-hydrolysing): oplaH (AA637_15175).
Cys-Gly => Glycine + L-Cysteine. Cys-Gly + H2O <=> L-Cysteine + Glycine (R00899, EC 3.4.11.1, 3.4.11.2). Catalysed by leucyl aminopeptidase: pepA (AA637_04280); aminopeptidase N: pepN (AA637_08280).
RX + Glutathione => R-S-Glutathione. RX + Glutathione <=> Halide + R-S-Glutathione (R03522, EC 2.5.1.18). Catalysed by glutathione S-transferase: gst1 (AA637_02550), gst (AA637_06310), AA637_10455.
R-S-Cysteinylglycine => S-Substituted L-cysteine + Glycine. R-S-Cysteinylglycine + H2O <=> S-Substituted L-cysteine + Glycine (R04951, EC 3.4.11.1, 3.4.11.2). Catalysed by leucyl aminopeptidase: pepA; aminopeptidase N: pepN.
NADP+ => NADPH. Isocitrate + NADP+ <=> 2-Oxoglutarate + CO2 + NADPH + H+ (R00267, EC 1.1.1.42). Catalysed by isocitrate dehydrogenase: icd (AA637_00535).
NADP+ => NADPH. 6-Phospho-D-gluconate + NADP+ <=> D-Ribulose 5-phosphate + CO2 + NADPH + H+ (R01528, EC 1.1.1.44). Catalysed by 6-phosphogluconate dehydrogenase: gnd (AA637_05100).
NADP+ => NADPH. beta-D-Glucose 6-phosphate + NADP+ <=> D-Glucono-1,5-lactone 6-phosphate + NADPH + H+ (R02736, EC 1.1.1.363, 1.1.1.49). Catalysed by glucose-6-phosphate 1-dehydrogenase: zwf (AA637_14510).
Putrescine => Spermidine. S-Adenosylmethioninamine + Putrescine <=> 5'-Methylthioadenosine + Spermidine (R01920, EC 2.5.1.16). Catalysed by spermidine synthase: speE (AA637_10250).
Cadaverine => Aminopropylcadaverine. S-Adenosylmethioninamine + Cadaverine <=> 5'-Methylthioadenosine + Aminopropylcadaverine (R08359, EC 2.5.1.16). Catalysed by spermidine synthase: speE.
